Organism: Sinorhizobium terangae. Proteins placed by automatic annotation (unreviewed entries).

Member: L-erythrulose-1-phosphate isomerase (EC 5.3.1.33). Genes: tpiA (GHK62_28545, A0A6N7LMS5)
  L-erythrulose 1-phosphate = D-erythrulose 4-phosphate [RHEA:49588]

Pathway: erythritol degradation (carbohydrate metabolism) in Sinorhizobium terangae.
